# Ubiquinone and other terpenoid-quinone biosynthesis - Bacillus sp. Y1
KEGG pathway bacq00130
Organism: Bacillus sp. Y1 (Prokaryotes > Bacteria > Bacilli > Bacillus)
Genes are placed on KEGG's reference pathway by orthology. The organism may not use every step.
Class: Metabolism > Metabolism of cofactors and vitamins

Ubiquinone (UQ), also called coenzyme Q, and plastoquinone (PQ) are electron carriers in oxidative phosphorylation and photosynthesis, respectively. The quinoid nucleus of ubiquinone is derived from the shikimate pathway; 4-hydroxybenzoate is directly formed from chorismate in bacteria, while it can be formed from either chorismate or tyrosine in yeast. The following biosynthesis of terpenoid moiety involves reactions of prenylation, decarboxylation, and three hydroxylations alternating with three methylations. The order of these reactions are somewhat different between bacteria and yeast. Phylloquinone (vitamin K1), menaquinone (vitamin K2), and tocopherol (vitamin E) are fat-soluble vitamins. Phylloquinone is a compound present in all photosynthetic plants serving as a cofactor for photosystem I-mediated electron transport. Menaquinone is an obligatory component of the electron-transfer pathway in bacteria.

Menaquinone biosynthesis, chorismate (+ polyprenyl-PP) => menaquinol (module M00116, complete in this genome):
1) Chorismate <=> Isochorismate (R01717, EC 5.4.4.2). Catalysed by menaquinone-specific isochorismate synthase: DOE78_19610.
2) Isochorismate => 2-Succinyl-5-enolpyruvyl-6-hydroxy-3-cyclohexene-1-carboxylate. Isochorismate + 2-Oxoglutarate <=> 2-Succinyl-5-enolpyruvyl-6-hydroxy-3-cyclohexene-1-carboxylate + CO2 (R08165, EC 2.2.1.9). Catalysed by 2-succinyl-5-enolpyruvyl-6-hydroxy-3-cyclohexene-1-carboxylate synthase: DOE78_19605.
3) 2-Succinyl-5-enolpyruvyl-6-hydroxy-3-cyclohexene-1-carboxylate => (1R,6R)-6-Hydroxy-2-succinylcyclohexa-2,4-diene-1-carboxylate. 2-Succinyl-5-enolpyruvyl-6-hydroxy-3-cyclohexene-1-carboxylate <=> (1R,6R)-6-Hydroxy-2-succinylcyclohexa-2,4-diene-1-carboxylate + Pyruvate (R08166, EC 4.2.99.20). Catalysed by 2-succinyl-6-hydroxy-2,4-cyclohexadiene-1-carboxylate synthase: menH (DOE78_19600).
4) (1R,6R)-6-Hydroxy-2-succinylcyclohexa-2,4-diene-1-carboxylate => 2-Succinylbenzoate. 2-Succinylbenzoate + H2O <=> (1R,6R)-6-Hydroxy-2-succinylcyclohexa-2,4-diene-1-carboxylate (R04031, EC 4.2.1.113). Catalysed by o-succinylbenzoate synthase: menC (DOE78_05035), menC (DOE78_19575).
5) 2-Succinylbenzoate => 2-Succinylbenzoyl-CoA. ATP + 2-Succinylbenzoate + CoA <=> AMP + Diphosphate + 2-Succinylbenzoyl-CoA (R04030, EC 6.2.1.26). Catalysed by o-succinylbenzoate---CoA ligase: menE (DOE78_19580).
6) 2-Succinylbenzoyl-CoA <=> 1,4-Dihydroxy-2-naphthoyl-CoA. 2-Succinylbenzoyl-CoA <=> 1,4-Dihydroxy-2-naphthoyl-CoA + H2O (R07263, EC 4.1.3.36). Catalysed by naphthoate synthase: DOE78_19595.
7) 1,4-Dihydroxy-2-naphthoyl-CoA => 1,4-Dihydroxy-2-naphthoate. 1,4-Dihydroxy-2-naphthoyl-CoA + H2O <=> 1,4-Dihydroxy-2-naphthoate + CoA (R07262, EC 3.1.2.28). Catalysed by 1,4-dihydroxy-2-naphthoyl-CoA hydrolase: DOE78_20885.
8) 1,4-Dihydroxy-2-naphthoate + all-trans-Polyprenyl diphosphate => Demethylmenaquinol. all-trans-Polyprenyl diphosphate + 1,4-Dihydroxy-2-naphthoate <=> Demethylmenaquinol + Diphosphate + CO2 (R10757, EC 2.5.1.74). Catalysed by 1,4-dihydroxy-2-naphthoate polyprenyltransferase: DOE78_19615.
9) Demethylmenaquinol => Menaquinol. Demethylmenaquinol + S-Adenosyl-L-methionine <=> Menaquinol + S-Adenosyl-L-homocysteine (R09736, EC 2.1.1.163). Catalysed by demethylmenaquinone methyltransferase / 2-methoxy-6-polyprenyl-1,4-benzoquinol methylase: DOE78_16090.

Further reactions:
2-Methoxy-6-all-trans-polyprenyl-1,4-benzoquinol => 5-Methoxy-2-methyl-3-(all-trans-polyprenyl)benzene-1,4-diol. S-Adenosyl-L-methionine + 2-Methoxy-6-all-trans-polyprenyl-1,4-benzoquinol <=> S-Adenosyl-L-homocysteine + 5-Methoxy-2-methyl-3-(all-trans-polyprenyl)benzene-1,4-diol (R09737, EC 2.1.1.201). Catalysed by demethylmenaquinone methyltransferase / 2-methoxy-6-polyprenyl-1,4-benzoquinol methylase: DOE78_16090.
Phylloquinone => Phylloquinol. Phylloquinone + NADH + H+ <=> Phylloquinol + NAD+ (R03816, EC 1.6.5.2). Catalysed by NAD(P)H dehydrogenase (quinone): DOE78_24385; NAD(P)H dehydrogenase (quinone): DOE78_20140.
Menaquinone => Menaquinol. Menaquinone + H+ + NADH <=> Menaquinol + NAD+ (R02964, EC 1.6.5.2). Catalysed by NAD(P)H dehydrogenase (quinone): DOE78_24385; NAD(P)H dehydrogenase (quinone): DOE78_20140.
4-Hydroxybenzoyl-CoA => 4-Hydroxybenzoate. 4-Hydroxybenzoyl-CoA + H2O <=> 4-Hydroxybenzoate + CoA (R01301, EC 3.1.2.23). Catalysed by 4-hydroxybenzoyl-CoA thioesterase: DOE78_09045.
2-Polyprenyl-6-methoxy-1,4-benzoquinone + S-Adenosyl-L-methionine <=> 2-Polyprenyl-3-methyl-6-methoxy-1,4-benzoquinone + S-Adenosyl-L-homocysteine (R08774). Catalysed by demethylmenaquinone methyltransferase / 2-methoxy-6-polyprenyl-1,4-benzoquinol methylase: DOE78_16090.

Compounds on the reference map, across all species:
L-Tyrosine; 4-Hydroxybenzoate; p-Coumaroyl-CoA; Chorismate; Geranyl diphosphate; Geranylgeranyl diphosphate; Ubiquinol; trans-Cinnamate; Homogentisate; 4-Coumarate; Menaquinone; Isochorismate; 3-(4-Hydroxyphenyl)pyruvate; Phylloquinone; alpha-Tocopherol; gamma-Tocopherol; 2-Succinylbenzoate; 4-Hydroxybenzoyl-CoA; 2-Succinylbenzoyl-CoA; Phylloquinol; 1,4-Dihydroxy-2-naphthoate; (R)-3-(4-Hydroxyphenyl)lactate; 4-(beta-D-Glucosyloxy)benzoate; all-trans-Nonaprenyl diphosphate; Phytyl diphosphate; 2-Polyprenylphenol; (1R,6R)-6-Hydroxy-2-succinylcyclohexa-2,4-diene-1-carboxylate; Menaquinol; all-trans-Polyprenyl diphosphate; 4-Hydroxy-3-polyprenylbenzoate; Vitamin K1 epoxide; Spirodilactone; Geranylhydroquinone; 2-Phytyl-1,4-naphthoquinone; delta-Tocopherol; beta-Tocopherol; alpha-Tocotrienol; beta-Tocotrienol; gamma-Tocotrienol; delta-Tocotrienol; 1,4-Dihydroxy-2-naphthoyl-CoA; 2-Methyl-6-phytylquinol; 2,3-Dimethyl-5-phytylquinol; 2-Succinyl-5-enolpyruvyl-6-hydroxy-3-cyclohexene-1-carboxylate; Plastoquinol-9; Futalosine; Dehypoxanthine futalosine; Cyclic dehypoxanthine futalosine; 1,4-Dihydroxy-6-naphthoate; Shikonin; 2-Polyprenyl-6-hydroxyphenol; 2-Polyprenyl-6-methoxyphenol; 3,4-Dihydroxy-5-polyprenylbenzoate; 3-Methoxy-4-hydroxy-5-polyprenylbenzoate; 2-Methyl-6-solanyl-1,4-benzoquinol; Geranyl-hydroxybenzoate; 3''-Hydroxy-geranylhydroquinone; Deoxyshikonin; Dihydroechinofuran; Dihydroshikonofuran; Demethylmenaquinol; 2-Methoxy-6-all-trans-polyprenyl-1,4-benzoquinol; 5-Methoxy-2-methyl-3-(all-trans-polyprenyl)benzene-1,4-diol; 2,3-Epoxymenaquinone; 6-Geranylgeranyl-2-methylbenzene-1,4-diol; 6-Geranylgeranyl-2,3-dimethylbenzene-1,4-diol; 3-[(1-Carboxyvinyl)oxy]benzoate; 6-Amino-6-deoxyfutalosine; Demethylphylloquinol; 3-Demethylubiquinol; 2-Carboxy-1,4-naphthoquinone

Modules complete in this genome:
Menaquinone biosynthesis, chorismate (+ polyprenyl-PP) => menaquinol (M00116)

Related pathways:
Oxidative phosphorylation; Phenylalanine, tyrosine and tryptophan biosynthesis; Terpenoid backbone biosynthesis
